# Vesicle trafficking > post-Golgi trafficking > vesicle tethering > RAB-GTPase membrane association > RAB-GDI displacement factor (GDF) activities > B-G-class Rab-GDF protein

Organism: Tarenaya hassleriana
Source: MapMan bin assignment (PLAZA 5.0)

Genes assigned to this bin (14):
THA.LOC104798721, THA.LOC104801098, THA.LOC104801883, THA.LOC104805821, THA.LOC104806053, THA.LOC104810128, THA.LOC104810305, THA.LOC104813466, THA.LOC104816527, THA.LOC104822631, THA.LOC104823366, THA.LOC104823750, THA.LOC104826070, THA.LOC109116566

Identifier: 22.3.4.4.3.2
Parent bin: Vesicle trafficking > post-Golgi trafficking > vesicle tethering > RAB-GTPase membrane association > RAB-GDI displacement factor (GDF) activities
